Organism: Solilutibacter pythonis. Proteins placed by automatic annotation (unreviewed entries).

Sub-pathway: L-valine from pyruvate
Step 1 of 4: acetolactate synthase (EC 2.2.1.6). Genes: EBB59_06060 (A0A3M2HZ28)
  2 pyruvate + H(+) = (2S)-2-acetolactate + CO2 [RHEA:25249]
Step 2 of 4: ketol-acid reductoisomerase (NADP(+)) (EC 1.1.1.86); ketol-acid reductoisomerase [NAD(P)(+)] (EC 1.1.1.383). Genes: ilvC (EBB59_06055, A0A3M2I1N6)
  (2R)-2,3-dihydroxy-3-methylbutanoate + NADP(+) = (2S)-2-acetolactate + NADPH + H(+) [RHEA:22068]
  (2R,3R)-2,3-dihydroxy-3-methylpentanoate + NADP(+) = (S)-2-ethyl-2-hydroxy-3-oxobutanoate + NADPH + H(+) [RHEA:13493]
Step 3 of 4: dihydroxy-acid dehydratase (EC 4.2.1.9). Genes: ilvD (EBB59_06050, A0A3M2HTP3)
  (2R)-2,3-dihydroxy-3-methylbutanoate = 3-methyl-2-oxobutanoate + H2O [RHEA:24809]
  (2R,3R)-2,3-dihydroxy-3-methylpentanoate = (S)-3-methyl-2-oxopentanoate + H2O [RHEA:27694]
Step 4 of 4: branched-chain-amino-acid transaminase (EC 2.6.1.42). Genes: ilvE (EBB59_08860, A0A3M2HMY5)
  L-isoleucine + 2-oxoglutarate = (S)-3-methyl-2-oxopentanoate + L-glutamate [RHEA:24801]
  L-valine + 2-oxoglutarate = 3-methyl-2-oxobutanoate + L-glutamate [RHEA:24813]
  L-leucine + 2-oxoglutarate = 4-methyl-2-oxopentanoate + L-glutamate [RHEA:18321]

Pathway: L-valine biosynthesis (amino-acid biosynthesis) in Solilutibacter pythonis.
